Organism: Rattus norvegicus (translated from human by orthology)
Modification: phosphorylation
Evidence: text mining, prediction, high-throughput screens or automatic expansion of pathway diagrams; not curated as such by hand; the effect may be indirect

Proteins and sites reported downstream:
1. Prkaca: Thr198 [PhosphoNetworks]
2. Ruvbl1: Thr363 [PhosphoNetworks]
3. Sln: Thr5 [REACH; PMID 27378083]
4. Trim28: Ser19 [PhosphoNetworks]; Ser439 [PhosphoNetworks]

Upstream protein: Stk16
Protein name: Serine/threonine-protein kinase 16